A KEGG organism pathway
Organism: Caldimonas aquatica (Prokaryotes > Bacteria > Betaproteobacteria > Caldimonas)
The steps and any description are KEGG's general ones. This genome's genes are matched to them by orthology.

Reaction sequence 1 (genes listed for only part of it)
1. D-Erythrose 4-phosphate <=> 4-Phospho-D-erythronate. Reaction R01825. No gene is listed for this step.
2. 4-Phospho-D-erythronate <=> 2-Oxo-3-hydroxy-4-phosphobutanoate. Reaction R04210. No gene is listed for this step.
3. 2-Oxo-3-hydroxy-4-phosphobutanoate <=> O-Phospho-4-hydroxy-L-threonine. O-Phospho-4-hydroxy-L-threonine + 2-Oxoglutarate <=> 2-Oxo-3-hydroxy-4-phosphobutanoate + L-Glutamate (R05085, EC 2.6.1.52). Catalysed by phosphoserine aminotransferase: serC (OMP39_10710).
4. O-Phospho-4-hydroxy-L-threonine => 2-Amino-3-oxo-4-phosphonooxybutyrate. O-Phospho-4-hydroxy-L-threonine + NAD+ <=> 2-Amino-3-oxo-4-phosphonooxybutyrate + NADH + H+ (R05681, EC 1.1.1.262). Catalysed by 4-hydroxythreonine-4-phosphate dehydrogenase: pdxA (OMP39_02170).
5. 2-Amino-3-oxo-4-phosphonooxybutyrate => 3-Amino-2-oxopropyl phosphate. 2-Amino-3-oxo-4-phosphonooxybutyrate <=> 3-Amino-2-oxopropyl phosphate + CO2 (R07406, EC 1.1.1.262). Catalysed by 4-hydroxythreonine-4-phosphate dehydrogenase: pdxA.
6. 3-Amino-2-oxopropyl phosphate => Pyridoxine phosphate. 3-Amino-2-oxopropyl phosphate + 1-Deoxy-D-xylulose 5-phosphate <=> Pyridoxine phosphate + Orthophosphate + 2 H2O (R05838, EC 2.6.99.2). Catalysed by pyridoxine 5-phosphate synthase: OMP39_02795.
7. Pyridoxine phosphate => Pyridoxal phosphate. Pyridoxine phosphate + Oxygen <=> Hydrogen peroxide + Pyridoxal phosphate (R00278, EC 1.4.3.5). Catalysed by pyridoxamine 5'-phosphate oxidase: pdxH (OMP39_10320).

Further reactions
  O-Phospho-4-hydroxy-L-threonine => 4-Hydroxy-L-threonine. O-Phospho-4-hydroxy-L-threonine + H2O <=> 4-Hydroxy-L-threonine + Orthophosphate (R05086, EC 4.2.3.1). Catalysed by threonine synthase: thrC (OMP39_08415).
  Pyridoxine <=> Pyridoxal. Pyridoxine + Oxygen <=> Pyridoxal + Hydrogen peroxide (R01711, EC 1.4.3.5). Catalysed by pyridoxamine 5'-phosphate oxidase: pdxH.
  Pyridoxamine phosphate => Pyridoxal phosphate. Pyridoxamine phosphate + H2O + Oxygen <=> Pyridoxal phosphate + Ammonia + Hydrogen peroxide (R00277, EC 1.4.3.5). Catalysed by pyridoxamine 5'-phosphate oxidase: pdxH.
  Pyridoxamine <=> Pyridoxal. Pyridoxamine + H2O + Oxygen <=> Pyridoxal + Ammonia + Hydrogen peroxide (R01710, EC 1.4.3.5). Catalysed by pyridoxamine 5'-phosphate oxidase: pdxH.

The pathway described above: Vitamin B6 metabolism - Caldimonas aquatica
KEGG pathway saqa00750
Class: Metabolism > Metabolism of cofactors and vitamins
